One subsystem of AGORA2 Neisseria shayeganii 871, a genome-scale metabolic model of Neisseria shayeganii 871, version 2.01: 18 reactions and 11 genes.
Reactions are grouped by the subsystem they have in other AGORA2 strains.

1. 1-deoxy-D-xylulose 5-phosphate synthase, EC 4.1.3.37
   Glyceraldehyde 3-phosphate + proton + Pyruvate -> Carbon dioxide + 1-deoxy-D-xylulose 5-phosphate  (cytoplasm)
   Genes: HMPREF9371_RS08825

2. 1-deoxy-D-xylulose reductoisomerase, reversible, EC 1.1.1.267
   1-deoxy-D-xylulose 5-phosphate + proton + Nicotinamide adenine dinucleotide phosphate - reduced <-> 2-C-methyl-D-erythritol 4-phosphate + Nicotinamide adenine dinucleotide phosphate  (cytoplasm)
   Genes: HMPREF9371_RS06145

3. 2-C-methyl-D-erythritol 4-phosphate cytidylyltransferase, EC 2.7.7.60
   2-C-methyl-D-erythritol 4-phosphate + CTP + proton -> 4-(cytidine 5-diphospho)-2-C-methyl-D-erythritol + Diphosphate  (cytoplasm)
   Genes: HMPREF9371_RS04315

4. 4-(cytidine 5-diphospho)-2-C-methyl-D-erythritol kinase, EC 2.7.1.148
   4-(cytidine 5-diphospho)-2-C-methyl-D-erythritol + ATP -> 2-phospho-4-(cytidine 5-diphospho)-2-C-methyl-D-erythritol + ADP + proton  (cytoplasm)
   Genes: HMPREF9371_RS08640

5. 2-C-methyl-D-erythritol 2,4-cyclodiphosphate synthase, EC 4.6.1.12
   2-phospho-4-(cytidine 5-diphospho)-2-C-methyl-D-erythritol -> 2-C-methyl-D-erythritol 2,4-cyclodiphosphate + CMP  (cytoplasm)
   Genes: HMPREF9371_RS04310

6. 2C-methyl-D-erythritol 2,4 cyclodiphosphate dehydratase, EC 1.17.7.1
   2-C-methyl-D-erythritol 2,4-cyclodiphosphate + Nicotinamide adenine dinucleotide - reduced -> 1-hydroxy-2-methyl-2-(E)-butenyl 4-diphosphate + Water + Nicotinamide adenine dinucleotide  (cytoplasm)
   Genes: HMPREF9371_RS03995

7. 1-hydroxy-2-methyl-2-(E)-butenyl 4-diphosphate reductase (dmpp), EC 1.17.1.2
   1-hydroxy-2-methyl-2-(E)-butenyl 4-diphosphate + proton + Nicotinamide adenine dinucleotide - reduced -> Dimethylallyl diphosphate + Water + Nicotinamide adenine dinucleotide  (cytoplasm)
   Genes: HMPREF9371_RS05215

8. 4-hydroxy-3-methylbut-2-enyl diphosphate reductase (NADP), reversible, EC 1.17.1.2
   1-hydroxy-2-methyl-2-(E)-butenyl 4-diphosphate + proton + Nicotinamide adenine dinucleotide phosphate - reduced <-> Dimethylallyl diphosphate + Water + Nicotinamide adenine dinucleotide phosphate  (cytoplasm)
   Genes: HMPREF9371_RS05215

9. 1-hydroxy-2-methyl-2-(E)-butenyl 4-diphosphate reductase (ipdp), EC 1.17.1.2
   1-hydroxy-2-methyl-2-(E)-butenyl 4-diphosphate + proton + Nicotinamide adenine dinucleotide - reduced -> Water + Isopentenyl diphosphate + Nicotinamide adenine dinucleotide  (cytoplasm)
   Genes: HMPREF9371_RS05215

10. geranylgeranyltranstransferase, EC 2.5.1.81
   2-trans,6-trans,10-trans-geranylgeranyl diphosphate(3-) + Isopentenyl diphosphate -> all-trans-Pentaprenyl diphosphate + Diphosphate  (cytoplasm)
   Genes: HMPREF9371_RS03905

11. trans-pentaprenyltranstransferase, EC 2.5.1.90
   Isopentenyl diphosphate + all-trans-Pentaprenyl diphosphate -> all-trans-Hexaprenyl diphosphate + Diphosphate  (cytoplasm)
   Genes: HMPREF9371_RS03905

12. trans-hexaprenyltranstransferase, EC 2.5.1.30
   all-trans-Hexaprenyl diphosphate + Isopentenyl diphosphate -> all-trans-Heptaprenyl diphosphate + Diphosphate  (cytoplasm)
   Genes: HMPREF9371_RS03905

13. all-trans-Heptaprenyltransferase, EC 2.5.1.90
   all-trans-Heptaprenyl diphosphate + Isopentenyl diphosphate -> all-trans-Octaprenyl diphosphate + Diphosphate  (cytoplasm)
   Genes: HMPREF9371_RS03905

14. isopentenyl-diphosphateNAD(P)+ oxidoreductase, EC 1.17.1.2
   1-hydroxy-2-methyl-2-(E)-butenyl 4-diphosphate + proton + Nicotinamide adenine dinucleotide phosphate - reduced -> Water + Isopentenyl diphosphate + Nicotinamide adenine dinucleotide phosphate  (cytoplasm)
   Genes: HMPREF9371_RS05215

15. geranylgeranyltransferase, EC 2.5.1.32
   2 2-trans,6-trans,10-trans-geranylgeranyl diphosphate(3-) <-> Prephytoene diphosphate + Diphosphate  (cytoplasm)
   Genes: HMPREF9371_RS02960 or HMPREF9371_RS06875

16. geranylgeranyltransferase, EC 2.5.1.32
   Prephytoene diphosphate <-> Phytoene + Diphosphate  (cytoplasm)
   Genes: HMPREF9371_RS06875 or HMPREF9371_RS02960

17. geranylgeranyltransferase, EC 2.5.1.32
   Prephytoene diphosphate <-> 15-cis-Phytoene + Diphosphate  (cytoplasm)
   Genes: HMPREF9371_RS06875 or HMPREF9371_RS02960

18. solanesyl-diphosphate:4-hydroxybenzoate nonaprenyltransferase
   4-hydroxybenzoate + all-trans-Nonaprenyl diphosphate; solanesyl diphosphate <-> Nonaprenyl-4-hydroxybenzoate + Diphosphate  (cytoplasm)
   Genes: HMPREF9371_RS06990

Genes: HMPREF9371_RS08640, HMPREF9371_RS05215, HMPREF9371_RS06145, HMPREF9371_RS08825, HMPREF9371_RS02960, HMPREF9371_RS06875, HMPREF9371_RS03905, HMPREF9371_RS03995, HMPREF9371_RS04310, HMPREF9371_RS04315, HMPREF9371_RS06990

Subsystem: Terpenoid backbone biosynthesis